Fatty acid biosynthesis - Chryseobacterium arthrosphaerae
KEGG pathway carh00061
Organism: Chryseobacterium arthrosphaerae (Prokaryotes > Bacteria > Bacteroidota > Chryseobacterium)
The steps and any description are KEGG's general ones. This genome's genes are matched to them by orthology.
Class: Metabolism > Lipid metabolism

[Fatty acid biosynthesis, elongation (module M00083, complete in this genome)]
Step 1: Acetyl-[acyl-carrier protein] + Malonyl-[acyl-carrier protein] => Acetoacetyl-[acp]. Acetyl-[acyl-carrier protein] + Malonyl-[acyl-carrier protein] <=> Acetoacetyl-[acp] + CO2 + Acyl-carrier protein (R04355, EC 2.3.1.179, 2.3.1.41). Catalysed by 3-oxoacyl-[acyl-carrier-protein] synthase I: EGY05_20110; 3-oxoacyl-[acyl-carrier-protein] synthase II: fabF (EGY05_19025), EGY05_20035, fabF (EGY05_23060).
Step 2: Acetoacetyl-[acp] <=> (3R)-3-Hydroxybutanoyl-[acyl-carrier protein]. (3R)-3-Hydroxybutanoyl-[acyl-carrier protein] + NADP+ <=> Acetoacetyl-[acp] + NADPH + H+ (R04533, EC 1.1.1.100). Catalysed by 3-oxoacyl-[acyl-carrier protein] reductase: EGY05_06420, fabG (EGY05_20115), fabG (EGY05_21885).
Step 3: (3R)-3-Hydroxybutanoyl-[acyl-carrier protein] <=> But-2-enoyl-[acyl-carrier protein]. (3R)-3-Hydroxybutanoyl-[acyl-carrier protein] <=> But-2-enoyl-[acyl-carrier protein] + H2O (R04428, EC 4.2.1.59). Catalysed by 3-hydroxyacyl-[acyl-carrier-protein] dehydratase: EGY05_19980, EGY05_20060; UDP-3-O-[3-hydroxymyristoyl] N-acetylglucosamine deacetylase / 3-hydroxyacyl-[acyl-carrier-protein] dehydratase: EGY05_16315.
Step 4: But-2-enoyl-[acyl-carrier protein] <=> Butyryl-[acp]. Butyryl-[acp] + NAD+ <=> But-2-enoyl-[acyl-carrier protein] + NADH + H+ (R04429, EC 1.3.1.9). Catalysed by enoyl-[acyl-carrier protein] reductase I: EGY05_07275; enoyl-[acyl-carrier protein] reductase II: EGY05_03740. Alternatively: Butyryl-[acp] + NADP+ <=> But-2-enoyl-[acyl-carrier protein] + NADPH + H+ (R04430, EC 1.3.1.10). Catalysed by enoyl-[acyl-carrier protein] reductase I: EGY05_07275.
Step 5: Butyryl-[acp] + Malonyl-[acyl-carrier protein] => 3-Oxohexanoyl-[acp]. Butyryl-[acp] + Malonyl-[acyl-carrier protein] <=> 3-Oxohexanoyl-[acp] + CO2 + Acyl-carrier protein (R04952, EC 2.3.1.179, 2.3.1.41). Catalysed by 3-oxoacyl-[acyl-carrier-protein] synthase I: EGY05_20110; 3-oxoacyl-[acyl-carrier-protein] synthase II: fabF, EGY05_20035.
Step 6: 3-Oxohexanoyl-[acp] <=> (3R)-3-Hydroxyhexanoyl-[acyl-carrier protein]. (3R)-3-Hydroxyhexanoyl-[acyl-carrier protein] + NADP+ <=> 3-Oxohexanoyl-[acp] + NADPH + H+ (R04953, EC 1.1.1.100). Catalysed by 3-oxoacyl-[acyl-carrier protein] reductase: EGY05_06420, fabG.
Step 7: (3R)-3-Hydroxyhexanoyl-[acyl-carrier protein] <=> trans-Hex-2-enoyl-[acp]. (3R)-3-Hydroxyhexanoyl-[acyl-carrier protein] <=> trans-Hex-2-enoyl-[acp] + H2O (R04954, EC 4.2.1.59). Catalysed by 3-hydroxyacyl-[acyl-carrier-protein] dehydratase: EGY05_19980, EGY05_20060; UDP-3-O-[3-hydroxymyristoyl] N-acetylglucosamine deacetylase / 3-hydroxyacyl-[acyl-carrier-protein] dehydratase: EGY05_16315.
Step 8: trans-Hex-2-enoyl-[acp] <=> Hexanoyl-[acp]. Hexanoyl-[acp] + NAD+ <=> trans-Hex-2-enoyl-[acp] + NADH + H+ (R04955, EC 1.3.1.9). Catalysed by enoyl-[acyl-carrier protein] reductase I: EGY05_07275; enoyl-[acyl-carrier protein] reductase II: EGY05_03740. Alternatively: Hexanoyl-[acp] + NADP+ <=> trans-Hex-2-enoyl-[acp] + NADPH + H+ (R04956, EC 1.3.1.10). Catalysed by enoyl-[acyl-carrier protein] reductase I: EGY05_07275.
Step 9: Hexanoyl-[acp] + Malonyl-[acyl-carrier protein] => 3-Oxooctanoyl-[acp]. Hexanoyl-[acp] + Malonyl-[acyl-carrier protein] <=> 3-Oxooctanoyl-[acp] + CO2 + Acyl-carrier protein (R04957, EC 2.3.1.179, 2.3.1.41). Catalysed by 3-oxoacyl-[acyl-carrier-protein] synthase I: EGY05_20110; 3-oxoacyl-[acyl-carrier-protein] synthase II: fabF, EGY05_20035.
Step 10: 3-Oxooctanoyl-[acp] <=> (3R)-3-Hydroxyoctanoyl-[acyl-carrier protein]. (3R)-3-Hydroxyoctanoyl-[acyl-carrier protein] + NADP+ <=> 3-Oxooctanoyl-[acp] + NADPH + H+ (R04536, EC 1.1.1.100). Catalysed by 3-oxoacyl-[acyl-carrier protein] reductase: EGY05_06420, fabG.
Step 11: (3R)-3-Hydroxyoctanoyl-[acyl-carrier protein] <=> trans-Oct-2-enoyl-[acp]. (3R)-3-Hydroxyoctanoyl-[acyl-carrier protein] <=> trans-Oct-2-enoyl-[acp] + H2O (R04537, EC 4.2.1.59). Catalysed by 3-hydroxyacyl-[acyl-carrier-protein] dehydratase: EGY05_19980, EGY05_20060; UDP-3-O-[3-hydroxymyristoyl] N-acetylglucosamine deacetylase / 3-hydroxyacyl-[acyl-carrier-protein] dehydratase: EGY05_16315.
Step 12: trans-Oct-2-enoyl-[acp] <=> Octanoyl-[acp]. Octanoyl-[acp] + NAD+ <=> trans-Oct-2-enoyl-[acp] + NADH + H+ (R04958, EC 1.3.1.9). Catalysed by enoyl-[acyl-carrier protein] reductase I: EGY05_07275; enoyl-[acyl-carrier protein] reductase II: EGY05_03740. Alternatively: Octanoyl-[acp] + NADP+ <=> trans-Oct-2-enoyl-[acp] + NADPH + H+ (R04959, EC 1.3.1.10). Catalysed by enoyl-[acyl-carrier protein] reductase I: EGY05_07275.
Step 13: Octanoyl-[acp] + Malonyl-[acyl-carrier protein] => 3-Oxodecanoyl-[acp]. Octanoyl-[acp] + Malonyl-[acyl-carrier protein] <=> 3-Oxodecanoyl-[acp] + CO2 + Acyl-carrier protein (R04960, EC 2.3.1.179, 2.3.1.41). Catalysed by 3-oxoacyl-[acyl-carrier-protein] synthase I: EGY05_20110; 3-oxoacyl-[acyl-carrier-protein] synthase II: fabF, EGY05_20035.
Step 14: 3-Oxodecanoyl-[acp] <=> (3R)-3-Hydroxydecanoyl-[acyl-carrier protein]. (3R)-3-Hydroxydecanoyl-[acyl-carrier protein] + NADP+ <=> 3-Oxodecanoyl-[acp] + NADPH (R04534, EC 1.1.1.100). Catalysed by 3-oxoacyl-[acyl-carrier protein] reductase: EGY05_06420, fabG.
Step 15: (3R)-3-Hydroxydecanoyl-[acyl-carrier protein] <=> trans-Dec-2-enoyl-[acp]. (3R)-3-Hydroxydecanoyl-[acyl-carrier protein] <=> trans-Dec-2-enoyl-[acp] + H2O (R04535, EC 4.2.1.59). Catalysed by 3-hydroxyacyl-[acyl-carrier-protein] dehydratase: EGY05_19980, EGY05_20060; UDP-3-O-[3-hydroxymyristoyl] N-acetylglucosamine deacetylase / 3-hydroxyacyl-[acyl-carrier-protein] dehydratase: EGY05_16315.
Step 16: trans-Dec-2-enoyl-[acp] <=> Decanoyl-[acp]. Decanoyl-[acp] + NAD+ <=> trans-Dec-2-enoyl-[acp] + NADH + H+ (R04961, EC 1.3.1.9). Catalysed by enoyl-[acyl-carrier protein] reductase I: EGY05_07275; enoyl-[acyl-carrier protein] reductase II: EGY05_03740. Alternatively: Decanoyl-[acp] + NADP+ <=> trans-Dec-2-enoyl-[acp] + NADPH + H+ (R04962, EC 1.3.1.10). Catalysed by enoyl-[acyl-carrier protein] reductase I: EGY05_07275.
Step 17: Decanoyl-[acp] + Malonyl-[acyl-carrier protein] => 3-Oxododecanoyl-[acp]. Decanoyl-[acp] + Malonyl-[acyl-carrier protein] <=> 3-Oxododecanoyl-[acp] + CO2 + Acyl-carrier protein (R04963, EC 2.3.1.179, 2.3.1.41). Catalysed by 3-oxoacyl-[acyl-carrier-protein] synthase I: EGY05_20110; 3-oxoacyl-[acyl-carrier-protein] synthase II: fabF, EGY05_20035.
Step 18: 3-Oxododecanoyl-[acp] <=> (3R)-3-Hydroxydodecanoyl-[acyl-carrier protein]. (3R)-3-Hydroxydodecanoyl-[acyl-carrier protein] + NADP+ <=> 3-Oxododecanoyl-[acp] + NADPH + H+ (R04964, EC 1.1.1.100). Catalysed by 3-oxoacyl-[acyl-carrier protein] reductase: EGY05_06420, fabG.
Step 19: (3R)-3-Hydroxydodecanoyl-[acyl-carrier protein] <=> trans-Dodec-2-enoyl-[acp]. (3R)-3-Hydroxydodecanoyl-[acyl-carrier protein] <=> trans-Dodec-2-enoyl-[acp] + H2O (R04965, EC 4.2.1.59). Catalysed by 3-hydroxyacyl-[acyl-carrier-protein] dehydratase: EGY05_19980, EGY05_20060; UDP-3-O-[3-hydroxymyristoyl] N-acetylglucosamine deacetylase / 3-hydroxyacyl-[acyl-carrier-protein] dehydratase: EGY05_16315.
Step 20: trans-Dodec-2-enoyl-[acp] <=> Dodecanoyl-[acyl-carrier protein]. Dodecanoyl-[acyl-carrier protein] + NAD+ <=> trans-Dodec-2-enoyl-[acp] + NADH + H+ (R04724, EC 1.3.1.9). Catalysed by enoyl-[acyl-carrier protein] reductase I: EGY05_07275; enoyl-[acyl-carrier protein] reductase II: EGY05_03740. Alternatively: Dodecanoyl-[acyl-carrier protein] + NADP+ <=> trans-Dodec-2-enoyl-[acp] + NADPH + H+ (R04725, EC 1.3.1.10). Catalysed by enoyl-[acyl-carrier protein] reductase I: EGY05_07275.
Step 21: Dodecanoyl-[acyl-carrier protein] + Malonyl-[acyl-carrier protein] => 3-Oxotetradecanoyl-[acp]. Dodecanoyl-[acyl-carrier protein] + Malonyl-[acyl-carrier protein] <=> 3-Oxotetradecanoyl-[acp] + CO2 + Acyl-carrier protein (R04726, EC 2.3.1.179, 2.3.1.41). Catalysed by 3-oxoacyl-[acyl-carrier-protein] synthase I: EGY05_20110; 3-oxoacyl-[acyl-carrier-protein] synthase II: fabF, EGY05_20035.
Step 22: 3-Oxotetradecanoyl-[acp] <=> (3R)-3-Hydroxytetradecanoyl-[acyl-carrier protein]. (3R)-3-Hydroxytetradecanoyl-[acyl-carrier protein] + NADP+ <=> 3-Oxotetradecanoyl-[acp] + NADPH + H+ (R04566, EC 1.1.1.100). Catalysed by 3-oxoacyl-[acyl-carrier protein] reductase: EGY05_06420, fabG.
Step 23: (3R)-3-Hydroxytetradecanoyl-[acyl-carrier protein] <=> trans-Tetradec-2-enoyl-[acp]. (3R)-3-Hydroxytetradecanoyl-[acyl-carrier protein] <=> trans-Tetradec-2-enoyl-[acp] + H2O (R04568, EC 4.2.1.59). Catalysed by 3-hydroxyacyl-[acyl-carrier-protein] dehydratase: EGY05_19980, EGY05_20060; UDP-3-O-[3-hydroxymyristoyl] N-acetylglucosamine deacetylase / 3-hydroxyacyl-[acyl-carrier-protein] dehydratase: EGY05_16315.
Step 24: trans-Tetradec-2-enoyl-[acp] <=> Tetradecanoyl-[acp]. Tetradecanoyl-[acp] + NAD+ <=> trans-Tetradec-2-enoyl-[acp] + NADH + H+ (R04966, EC 1.3.1.9). Catalysed by enoyl-[acyl-carrier protein] reductase I: EGY05_07275; enoyl-[acyl-carrier protein] reductase II: EGY05_03740. Alternatively: Tetradecanoyl-[acp] + NADP+ <=> trans-Tetradec-2-enoyl-[acp] + NADPH + H+ (R04967, EC 1.3.1.10). Catalysed by enoyl-[acyl-carrier protein] reductase I: EGY05_07275.
Step 25: Tetradecanoyl-[acp] + Malonyl-[acyl-carrier protein] => 3-Oxohexadecanoyl-[acp]. Tetradecanoyl-[acp] + Malonyl-[acyl-carrier protein] <=> 3-Oxohexadecanoyl-[acp] + CO2 + Acyl-carrier protein (R04968, EC 2.3.1.179, 2.3.1.41). Catalysed by 3-oxoacyl-[acyl-carrier-protein] synthase I: EGY05_20110; 3-oxoacyl-[acyl-carrier-protein] synthase II: fabF, EGY05_20035.
Step 26: 3-Oxohexadecanoyl-[acp] <=> (3R)-3-Hydroxypalmitoyl-[acyl-carrier protein]. (3R)-3-Hydroxypalmitoyl-[acyl-carrier protein] + NADP+ <=> 3-Oxohexadecanoyl-[acp] + NADPH + H+ (R04543, EC 1.1.1.100). Catalysed by 3-oxoacyl-[acyl-carrier protein] reductase: EGY05_06420, fabG.
Step 27: (3R)-3-Hydroxypalmitoyl-[acyl-carrier protein] <=> trans-Hexadec-2-enoyl-[acp]. (3R)-3-Hydroxypalmitoyl-[acyl-carrier protein] <=> trans-Hexadec-2-enoyl-[acp] + H2O (R04544, EC 4.2.1.59). Catalysed by 3-hydroxyacyl-[acyl-carrier-protein] dehydratase: EGY05_19980, EGY05_20060; UDP-3-O-[3-hydroxymyristoyl] N-acetylglucosamine deacetylase / 3-hydroxyacyl-[acyl-carrier-protein] dehydratase: EGY05_16315.
Step 28: trans-Hexadec-2-enoyl-[acp] <=> Hexadecanoyl-[acp]. Hexadecanoyl-[acp] + NAD+ <=> trans-Hexadec-2-enoyl-[acp] + NADH + H+ (R04969, EC 1.3.1.9). Catalysed by enoyl-[acyl-carrier protein] reductase I: EGY05_07275; enoyl-[acyl-carrier protein] reductase II: EGY05_03740. Alternatively: Hexadecanoyl-[acp] + NADP+ <=> trans-Hexadec-2-enoyl-[acp] + NADPH + H+ (R04970, EC 1.3.1.10). Catalysed by enoyl-[acyl-carrier protein] reductase I: EGY05_07275.

[Fatty acid biosynthesis, initiation (module M00082, complete in this genome)]
Step 1: Acetyl-CoA <=> Malonyl-CoA. ATP + Acetyl-CoA + HCO3- <=> ADP + Orthophosphate + Malonyl-CoA (R00742, EC 6.4.1.2). Catalysed by acetyl-CoA carboxylase, biotin carboxylase subunit: accC (EGY05_19470); acetyl-CoA carboxylase carboxyl transferase subunit alpha: EGY05_19530; acetyl-CoA carboxylase carboxyl transferase subunit beta: accD (EGY05_22165); acetyl-CoA carboxylase biotin carboxyl carrier protein: accB (EGY05_19465).
Step 2: Malonyl-CoA => Malonyl-[acyl-carrier protein]. Malonyl-CoA + Acyl-carrier protein <=> CoA + Malonyl-[acyl-carrier protein] (R01626, EC 2.3.1.39). Catalysed by [acyl-carrier-protein] S-malonyltransferase: fabD (EGY05_23740).
Step 3: From the substrate of step 1: Acetyl-CoA => Acetyl-[acyl-carrier protein]. Reaction R01624. No gene is listed for this step.
Step 4: Acetyl-[acyl-carrier protein] + Malonyl-[acyl-carrier protein] => Acetoacetyl-[acp]. Reaction R04355 (EGY05_20110, fabF, EGY05_20035), as in step 1 of module M00083.
  Alternative to steps 3-4: Acetyl-CoA + Malonyl-[acyl-carrier protein] => Acetoacetyl-[acp]. Acetyl-CoA + Malonyl-[acyl-carrier protein] <=> Acetoacetyl-[acp] + CoA + CO2 (R10707, EC 2.3.1.180). Catalysed by 3-oxoacyl-[acyl-carrier-protein] synthase III: EGY05_05325, EGY05_07915, EGY05_14740, EGY05_19970, EGY05_23550.

[Further reactions]
  Hexadecanoic acid => Palmitoyl-CoA. ATP + Hexadecanoic acid + CoA <=> AMP + Palmitoyl-CoA + Diphosphate (R01280, EC 6.2.1.3). Catalysed by long-chain-fatty-acid---CoA ligase: EGY05_04650, EGY05_15030.
  Acyl-[acyl-carrier protein] + Malonyl-[acyl-carrier protein] => 3-Oxoacyl-[acyl-carrier protein]. Acyl-[acyl-carrier protein] + Malonyl-[acyl-carrier protein] <=> 3-Oxoacyl-[acyl-carrier protein] + CO2 + Acyl-carrier protein (R02768, EC 2.3.1.179, 2.3.1.41). Catalysed by 3-oxoacyl-[acyl-carrier-protein] synthase I: EGY05_20110; 3-oxoacyl-[acyl-carrier-protein] synthase II: fabF, EGY05_20035.
  3-Oxoacyl-[acyl-carrier protein] <=> (3R)-3-Hydroxyacyl-[acyl-carrier protein]. (3R)-3-Hydroxyacyl-[acyl-carrier protein] + NADP+ <=> 3-Oxoacyl-[acyl-carrier protein] + NADPH + H+ (R02767, EC 1.1.1.100). Catalysed by 3-oxoacyl-[acyl-carrier protein] reductase: EGY05_06420, fabG.
  (3R)-3-Hydroxyacyl-[acyl-carrier protein] <=> trans-2,3-Dehydroacyl-[acyl-carrier protein]. (3R)-3-Hydroxyacyl-[acyl-carrier protein] <=> trans-2,3-Dehydroacyl-[acyl-carrier protein] + H2O (R10208, EC 4.2.1.59). Catalysed by 3-hydroxyacyl-[acyl-carrier-protein] dehydratase: EGY05_19980, EGY05_20060; UDP-3-O-[3-hydroxymyristoyl] N-acetylglucosamine deacetylase / 3-hydroxyacyl-[acyl-carrier-protein] dehydratase: EGY05_16315.
  trans-2,3-Dehydroacyl-[acyl-carrier protein] <=> Acyl-[acyl-carrier protein]. Acyl-[acyl-carrier protein] + NAD+ <=> trans-2,3-Dehydroacyl-[acyl-carrier protein] + NADH + H+ (R01403, EC 1.3.1.9). Catalysed by enoyl-[acyl-carrier protein] reductase I: EGY05_07275; enoyl-[acyl-carrier protein] reductase II: EGY05_03740.
  trans-2,3-Dehydroacyl-[acyl-carrier protein] <=> Acyl-[acyl-carrier protein]. Acyl-[acyl-carrier protein] + NADP+ <=> trans-2,3-Dehydroacyl-[acyl-carrier protein] + NADPH + H+ (R01404, EC 1.3.1.10). Catalysed by enoyl-[acyl-carrier protein] reductase I: EGY05_07275.
  Hexadecanoyl-[acp] + Malonyl-[acyl-carrier protein] => 3-Oxostearoyl-[acp]. Hexadecanoyl-[acp] + Malonyl-[acyl-carrier protein] <=> 3-Oxostearoyl-[acp] + Acyl-carrier protein + CO2 (R07762, EC 2.3.1.179, 2.3.1.41). Catalysed by 3-oxoacyl-[acyl-carrier-protein] synthase I: EGY05_20110; 3-oxoacyl-[acyl-carrier-protein] synthase II: fabF, EGY05_20035.
  3-Oxostearoyl-[acp] <=> (3R)-3-Hydroxyoctadecanoyl-[acyl-carrier protein]. 3-Oxostearoyl-[acp] + NADPH + H+ <=> (3R)-3-Hydroxyoctadecanoyl-[acyl-carrier protein] + NADP+ (R07763, EC 1.1.1.100). Catalysed by 3-oxoacyl-[acyl-carrier protein] reductase: EGY05_06420, fabG.
  (3R)-3-Hydroxyoctadecanoyl-[acyl-carrier protein] <=> (2E)-Octadecenoyl-[acp]. (3R)-3-Hydroxyoctadecanoyl-[acyl-carrier protein] <=> (2E)-Octadecenoyl-[acp] + H2O (R07764, EC 2.3.1.-, 4.2.1.-). Catalysed by 3-hydroxyacyl-[acyl-carrier-protein] dehydratase: EGY05_19980, EGY05_20060.
  (2E)-Octadecenoyl-[acp] <=> Octadecanoyl-[acyl-carrier protein]. (2E)-Octadecenoyl-[acp] + NADH + H+ <=> Octadecanoyl-[acyl-carrier protein] + NAD+ (R07765, EC 1.3.1.9). Catalysed by enoyl-[acyl-carrier protein] reductase I: EGY05_07275; enoyl-[acyl-carrier protein] reductase II: EGY05_03740.
  Octadecanoyl-[acyl-carrier protein] => Oleoyl-[acyl-carrier protein]. Octadecanoyl-[acyl-carrier protein] + 2 Reduced ferredoxin + Oxygen + 2 H+ <=> Oleoyl-[acyl-carrier protein] + 2 Oxidized ferredoxin + 2 H2O (R03370, EC 1.14.19.2). Catalysed by acyl-[acyl-carrier protein] desaturase: EGY05_07355.
  Hexadecanoyl-[acp] => Hexadecenoyl-[acyl-carrier protein]. Hexadecanoyl-[acp] + 2 Reduced ferredoxin + Oxygen + 2 H+ <=> Hexadecenoyl-[acyl-carrier protein] + 2 Oxidized ferredoxin + 2 H2O (R08161, EC 1.14.19.2). Catalysed by acyl-[acyl-carrier protein] desaturase: EGY05_07355.
  Long-chain fatty acid => Long-chain acyl-CoA. ATP + Long-chain fatty acid + CoA <=> AMP + Diphosphate + Long-chain acyl-CoA (R00390, EC 6.2.1.3). Catalysed by long-chain-fatty-acid---CoA ligase: EGY05_04650, EGY05_15030.

[Other genes on the map]
  EGY05_14470: acyl carrier protein [K02078]
  EGY05_19020: acyl carrier protein [K02078]
  EGY05_20030: acyl carrier protein [K02078]
  EGY05_20105: acyl carrier protein [K02078]
  EGY05_23555: acyl carrier protein [K02078]

[Modules complete in this genome]
  beta-Oxidation, acyl-CoA synthesis (M00086)
  Fatty acid biosynthesis, initiation (M00082)
  Fatty acid biosynthesis, elongation (M00083)
